CTP biosynthesis via de novo pathway in Nocardia amikacinitolerans

Class: Pyrimidine metabolism. Proteins placed by automatic annotation (unreviewed entries).

Sub-pathway: UDP from UMP (UMPK route)
Step 1 of 1: UMP kinase (EC 2.7.4.22). Genes: pyrH (SAMN04244553_5574, A0A285LUI2)
  UMP + ATP = UDP + ADP [RHEA:24400]

Sub-pathway: CTP from UDP
Step 2 of 2: CTP synthase (glutamine hydrolyzing) (EC 6.3.4.2). Genes: pyrG (SAMN04244553_6692, A0A285LYZ1)
  UTP + L-glutamine + ATP + H2O = CTP + L-glutamate + ADP + phosphate + 2 H(+) [RHEA:26426]
  L-glutamine + H2O = L-glutamate + NH4(+) [RHEA:15889]
  UTP + NH4(+) + ATP = CTP + ADP + phosphate + 2 H(+) [RHEA:16597]
